Proline biosynthesis I

Organism: Citrus clementina
Source: Plant Reactome R-CCL-1119631; GO: L-proline biosynthetic process (GO:0055129)

Inferred computationally, by protein orthology, from the curated rice pathway; names of forms and residue numbers follow that pathway's proteins.

Part of: Amino acid biosynthesis

Steps, following the curated links (steps without a link are placed after those that make their inputs):

Reaction 1: glutamate 5-kinase
Equation: L-Glu + ATP => L-glutamate-5-phosphate + ADP
Takes place in: cytosol
Catalysed by: LOC18038188, glutamate 5-kinase activity (EC 2.7.2.11)
Where:
  L-Glu = L-glutamate(1-)
  L-glutamate-5-phosphate = L-gamma-glutamyl phosphate
Follows, from another pathway: Glutaminase (in Citrulline biosynthesis)
Next: step 2

Reaction 2: glutamate-5-semialdehyde dehydrogenase
Equation: L-glutamate-5-phosphate + NADPH + H+ => L-Glu5S + Pi + NADP+
Takes place in: cytosol
Catalysed by: LOC18038188, glutamate-5-semialdehyde dehydrogenase (NADP+) activity (EC 1.2.1.41)
Where:
  L-Glu5S = L-glutamic 5-semialdehyde zwitterion
Leads on, in another pathway, to: ornithine aminotransferase (in Proline biosynthesis V (from arginine)); ornithine aminotransferase (L-glutamate-5-semialdehyde to L-ornithine) (in Citrulline biosynthesis)

Reaction 3: pyrroline-5-carboxylate reductase
Equation: 1PYR-5COOH + NAD(P)H + H+ => L-Pro + NAD(P)+
Takes place in: cytosol
Catalysed by: LOC18032970, pyrroline-5-carboxylate reductase activity (EC 1.5.1.2)
Where:
  1PYR-5COOH = (S)-1-pyrroline-5-carboxylate
  NAD(P)H = any of NADH, NADPH
  L-Pro = L-proline zwitterion
  NAD(P)+ = any of NAD+, NADP+

Participating genes (2): LOC18032970, LOC18038188